Sulfur metabolism in Esox lucius

Class: Energy metabolism. Proteins placed by automatic annotation (unreviewed entries).

Member: sulfite oxidase (EC 1.8.3.1). Genes: SUOX (A0A3P8YYT8)
  sulfite + O2 + H2O = sulfate + H2O2 [RHEA:24600]
